Organism: Euzebyella marina. Proteins placed by automatic annotation (unreviewed entries).

Sub-pathway: phosphatidylethanolamine from CDP-diacylglycerol
Step 2 of 2: phosphatidylserine decarboxylase (EC 4.1.1.65). Genes: psd (D1013_06220, A0A3G2L4A5)
  a 1,2-diacyl-sn-glycero-3-phospho-L-serine + H(+) = a 1,2-diacyl-sn-glycero-3-phosphoethanolamine + CO2 [RHEA:20828]

Pathway: phosphatidylethanolamine biosynthesis (phospholipid metabolism) in Euzebyella marina.
